One subsystem of AGORA2 Fusobacterium nucleatum 13 3C, a genome-scale metabolic model of Fusobacterium nucleatum 13 3C, version 2.01: 7 reactions and 11 genes.

reaction | equation | compartment | EC | gene rule | PMID
glutamate racemase | D-Glutamate <-> L-glutamate | cytosol | 5.1.1.3 | HMPREF2085_RS06245 or HMPREF2085_RS10385 | -
L-Alanine Transaminase | 2-Oxoglutarate + L-alanine <-> L-glutamate + Pyruvate | cytosol | 2.6.1.2 | HMPREF2085_RS06300 | -
Glutamine Synthetase | ATP + L-glutamate + Ammonium -> ADP + L-glutamine + H+ + phosphate | cytosol | 6.3.1.2 | HMPREF2085_RS05630 | -
glutaminase | L-glutamine + H2O -> L-glutamate + Ammonium | cytosol | 1.4.1.13, 1.4.7.1, 3.5.1.2, 3.5.1.38, 4.3.3.6, 6.3.4.2, 6.3.5.2, 6.3.5.4, 6.3.5.5 | HMPREF2085_RS11010 or HMPREF2085_RS10440 or HMPREF2085_RS10445 | -
Glutamate Decarboxylase | L-glutamate + H+ -> 4-Aminobutanoate + CO2 | cytosol | 4.1.1.15 | HMPREF2085_RS07250 | -
glutamate dehydrogenase (NAD) | L-glutamate + H2O + NAD+ -> 2-Oxoglutarate + H+ + NADH + Ammonium | cytosol | 1.4.1.4 | HMPREF2085_RS09915 | -
Glutamate mutase | L-glutamate <-> L-threo-3-Methylaspartate + H+ | cytosol | - | HMPREF2085_RS03605 or HMPREF2085_RS03615 | -

Genes: HMPREF2085_RS06300, HMPREF2085_RS05630, HMPREF2085_RS07250, HMPREF2085_RS09915, HMPREF2085_RS03605, HMPREF2085_RS03615, HMPREF2085_RS11010, HMPREF2085_RS10440, HMPREF2085_RS10445, HMPREF2085_RS06245, HMPREF2085_RS10385

Subsystem: Glutamate metabolism